Organism: Tepiditoga spiralis sy52, genome GCF_014701195.1 (Thermotogota); 3 of 6 orthologous groups of one pathway present.

- GdhA, Glutamate dehydrogenase (COG0334; EC 1.4.1.2;EC 1.4.1.4): IGS63_RS04720 (WP_190615850.1, 426 aa)
  L-glutamate + NAD(+) + H2O = 2-oxoglutarate + NH4(+) + NADH + H(+); L-glutamate + NADP(+) + H2O = 2-oxoglutarate + NH4(+) + NADPH + H(+)
- GlnA, Glutamine synthetase (COG0174; EC 6.3.1.2): IGS63_RS00590 (WP_190615119.1, 440 aa), IGS63_RS07840 (WP_190613912.1, 451 aa)
  L-glutamate + NH4(+) + ATP = L-glutamine + ADP + phosphate + H(+)
- GltD, NADPH-dependent glutamate synthase small chain (COG0493; EC 1.4.1.13): IGS63_RS05660 (WP_190616026.1, 608 aa), IGS63_RS08235 (WP_190614034.1, 460 aa)
  2 L-glutamate + NADP(+) = L-glutamine + 2-oxoglutarate + NADPH + H(+)
Not found in this genome: GltB1 (COG0067), GltB2 (COG0069), GltB3 (COG0070)

Pathway or system: Glutamine biosynthesis.
